AGORA2 Brevibacterium linens BL2: Tyrosine metabolism
Organism: Brevibacterium linens BL2
10 reactions and 16 genes.

reaction | equation | compartment | EC | gene rule | PMID
34DHOXPEGOX: 3, 4-Dihydroxyphenylethyleneglycol:NAD+ Oxidoreductase | 3,4-Dihydroxymandelaldehyde + proton + Nicotinamide adenine dinucleotide - reduced <=> 3,4-Dihydroxyphenylethyleneglycol + Nicotinamide adenine dinucleotide | cytosol | 1.1.1.1 | g.878.peg.1341 or g.878.peg.1565 or g.878.peg.433 or g.878.peg.1832 | -
4C2HM6SADH: 4 carboxy 2 hydroxymuconate 6 semialdehyde dehydrogenase | 5-Carboxymethyl-2-hydroxymuconate semialdehyde + Water + Nicotinamide adenine dinucleotide => 5-Carboxymethyl-2-hydroxymuconate + 2 proton + Nicotinamide adenine dinucleotide - reduced | cytosol | 1.1.1.312 | g.878.peg.1861 | -
5C2O3EDDC: 5 carboxy 2 oxohept 3 enedioate decarboxylation | 5-Carboxy-2-oxohept-3-enedioate + proton => 2-Hydroxyhepta-2-4-dienedioate + Carbon dioxide | cytosol | 4.1.1.68 | g.878.peg.3295 or g.878.peg.3202 | -
HHDDI: 2-hydroxyhepta-2,4-diene-1,7-dioate isomerase | 2-Hydroxyhepta-2-4-dienedioate <=> 2-Oxohept-3-ene-1,7-dioate | cytosol | 4.1.1.68 | g.878.peg.3295 | -
OHEDH: 2-oxo-hept-3-ene-1,7-dioate hydratase | 2-Oxohept-3-ene-1,7-dioate + Water => 2,4-Dihydroxyhept-2-enedioate | cytosol | 4.2.1.- | g.878.peg.1610 | -
L_AROND: Arogenate dehydrogenase (NAD+) | L-Arogenate + Nicotinamide adenine dinucleotide <=> Carbon dioxide + Nicotinamide adenine dinucleotide - reduced + L-tyrosine | cytosol | 1.3.1.43 | 321955.4.1572_22.peg | -
L_ARONR: Arogenate dehydrogenase (NADP+) | L-Arogenate + Nicotinamide adenine dinucleotide phosphate <=> Carbon dioxide + Nicotinamide adenine dinucleotide phosphate - reduced + L-tyrosine | cytosol | 1.3.1.78 | g.878.peg.424 | -
TYRTA: Tyrosine Transaminase | 2-Oxoglutarate + L-tyrosine <=> 3-(4-hydroxyphenyl)pyruvate + L-glutamate | cytosol | 2.6.1.1, 2.6.1.5, 2.6.1.57, 2.6.1.9 | 321955.4.1696_17.peg or 321955.4.2664_21.peg or 321955.4.3537_20.peg or 321955.4.659_17.peg | -
34HPPOR: 4-Hydroxyphenylpyruvate:Oxygen Oxidoreductase | 3-(4-hydroxyphenyl)pyruvate + O2 => Carbon dioxide + homogentisate | cytosol | 1.13.11.27 | g.878.peg.89 or g.878.peg.89 | -
TYROXDAc: Tyramine:Oxygen Oxidoreductase (Deaminating) (Flavin-Containing) (Cytosol) | Water + O2 + Tyramine => (4-hydroxyphenyl)acetaldehyde + Hydrogen peroxide + Ammonium | cytosol | 1.4.3.21, 1.4.3.4, 1.4.9.2, 1.4.99.4 | g.878.peg.2999 | -

Genes: g.878.peg.1341, g.878.peg.1565, g.878.peg.433, g.878.peg.1832, g.878.peg.89, g.878.peg.1861, g.878.peg.3295, g.878.peg.3202, 321955.4.1572_22.peg, g.878.peg.424, g.878.peg.1610, g.878.peg.2999, 321955.4.1696_17.peg, 321955.4.2664_21.peg, 321955.4.3537_20.peg, 321955.4.659_17.peg